EMBL GEMs Paenibacillus borealis DSM 13188: Alanine and Aspartate Metabolism
Organism: Paenibacillus borealis DSM 13188
12 reactions and 14 genes.
The model file names no subsystems; reactions are grouped by the subsystem or pathway that their identifiers have in BiGG, VMH, KEGG or MetaCyc, so a group may be only a fragment of its pathway.

1. Alanine racemase (ALAR), EC 5.1.1.1
   L-Alanine <=> D-Alanine  (cytosol)
   Genes: WP_042210940.1

2. D-Amino acid dehydrogenase (DAAD), EC 1.4.99.1
   D-Alanine + Flavin adenine dinucleotide oxidized + H2O => Flavin adenine dinucleotide reduced + Ammonium + Pyruvate  (cytosol)
   Genes: WP_042213675.1

3. L-alanine transaminase (ALATA_L), EC 2.6.1.2
   2-Oxoglutarate + L-Alanine <=> L-Glutamate + Pyruvate  (cytosol)
   Genes: WP_042211074.1 or WP_042211538.1 or WP_081972120.1

4. Aspartate transaminase (ASPTA), EC 2.6.1.1
   2-Oxoglutarate + L-Aspartate <=> L-Glutamate + Oxaloacetate  (cytosol)
   Genes: WP_042211597.1 or WP_042213685.1 or WP_042220025.1 or WP_081972120.1

5. E L-alanine-alpha-keto acid aminotransferase (ASPTA6), EC 2.6.1.12
   L-Alanine + Oxaloacetate <=> L-Aspartate + Pyruvate  (cytosol)
   Genes: WP_042213685.1

6. Asparagine synthase (glutamine-hydrolysing) (ASNS1), EC 6.3.5.4
   L-Aspartate + ATP + L-Glutamine + H2O => AMP + L-Asparagine + L-Glutamate + H+ + Diphosphate  (cytosol)
   Genes: WP_042217149.1

7. L-asparaginase (ASNN), EC 3.5.1.38
   L-Asparagine + H2O => L-Aspartate + Ammonium  (cytosol)
   Genes: WP_042215241.1

8. Asparagine synthetase (ASNS2), EC 6.3.1.1
   L-Aspartate + ATP + Ammonium => AMP + L-Asparagine + H+ + Diphosphate  (cytosol)
   Genes: WP_042215241.1

9. L-aspartate oxidase (ASPO1), EC 1.4.3.2
   L-Aspartate + H2O + O2 => Hydrogen peroxide + Ammonium + Oxaloacetate  (cytosol)
   Genes: WP_042209942.1 or WP_042217734.1

10. L-aspartase (ASPT), EC 4.3.1.1
   L-Aspartate => Fumarate + Ammonium  (cytosol)
   Genes: WP_042214723.1

11. Aspartate semialdehyde dehydrogenase  irreversible (ASADi), EC 1.2.1.11
   4-Phospho-L-aspartate + H+ + Nicotinamide adenine dinucleotide phosphate - reduced => L-Aspartate 4-semialdehyde + Nicotinamide adenine dinucleotide phosphate + Phosphate  (cytosol)
   Genes: WP_042213079.1

12. L-asparaginase (ASNNpp), EC 3.5.1.38
   L-Asparagine + H2O => L-Aspartate + Ammonium  (periplasm)
   Genes: WP_042215241.1

Genes: WP_042210940.1, WP_042211074.1, WP_042211538.1, WP_081972120.1, WP_042213079.1, WP_042215241.1, WP_042217149.1, WP_042209942.1, WP_042217734.1, WP_042214723.1, WP_042211597.1, WP_042213685.1, WP_042220025.1, WP_042213675.1